Organism: Deinococcus koreensis. Proteins placed by automatic annotation (unreviewed entries).

Sub-pathway: malonyl-CoA from acetyl-CoA
Step 1 of 1: biotin carboxylase (EC 6.3.4.14). Genes: accC (CVO96_08435, A0A2K3UXZ9)
  N(6)-biotinyl-L-lysyl-[protein] + hydrogencarbonate + ATP = N(6)-carboxybiotinyl-L-lysyl-[protein] + ADP + phosphate + H(+) [RHEA:13501]
Step 1 of 1: acetyl-CoA carboxytransferase (EC 2.1.3.15). Genes: accD (CVO96_11655, A0A2K3UZF5), accA (CVO96_11660, A0A2K3UZH2)
  N(6)-carboxybiotinyl-L-lysyl-[protein] + acetyl-CoA = N(6)-biotinyl-L-lysyl-[protein] + malonyl-CoA [RHEA:54728]

Pathway: malonyl-CoA biosynthesis (lipid metabolism) in Deinococcus koreensis.
